Organism: Natrialba swarupiae. Proteins placed by automatic annotation (unreviewed entries).

Sub-pathway: L-lysine from L-alpha-aminoadipate (Thermus route)
Step 2 of 5: [amino-group carrier protein]-L-2-aminoadipate 6-kinase (EC 2.7.2.17); [amino-group carrier protein]-L-glutamate 6-kinase (EC 2.7.2.19). Genes: lysZ (FYC77_01940, A0A5D5AQ52)
  [amino-group carrier protein]-C-terminal-N-(1,4-dicarboxybutan-1-yl)-L-glutamine + ATP = [amino-group carrier protein]-C-terminal-N-(1-carboxy-5-phosphooxy-5-oxopentan-1-yl)-L-glutamine + ADP [RHEA:41944]
  [amino-group carrier protein]-C-terminal-gamma-(L-glutamyl)-L-glutamate + ATP = [amino-group carrier protein]-C-terminal-gamma-(5-phospho-L-glutamyl)-L-glutamate + ADP [RHEA:52632]
Step 3 of 5: [amino-group carrier protein]-6-phospho-L-2-aminoadipate reductase (EC 1.2.1.103); [amino-group carrier protein]-5-phospho-L-glutamate reductase (EC 1.2.1.106). Genes: lysY (FYC77_01935, A0A5D5ASP7)
  [amino-group carrier protein]-C-terminal-N-(1-carboxy-5-oxopentan-1-yl)-L-glutamine + phosphate + NADP(+) = [amino-group carrier protein]-C-terminal-N-(1-carboxy-5-phosphooxy-5-oxopentan-1-yl)-L-glutamine + NADPH + H(+) [RHEA:41948]
  [amino-group carrier protein]-C-terminal-gamma-(L-glutamyl-5-semialdehyde)-L-glutamate + phosphate + NADP(+) = [amino-group carrier protein]-C-terminal-gamma-(5-phospho-L-glutamyl)-L-glutamate + NADPH + H(+) [RHEA:52668]
Step 4 of 5: [amino group carrier protein]-gamma-(L-lysyl)-L-glutamate aminotransferase (EC 2.6.1.118); [amino-group carrier protein]-gamma-(L-ornithyl)-L-glutamate aminotransferase (EC 2.6.1.124). Genes: lysJ (FYC77_01945, A0A5D5AQG6)
  [amino-group carrier protein]-C-terminal-gamma-(L-lysyl)-L-glutamate + 2-oxoglutarate = [amino-group carrier protein]-C-terminal-N-(1-carboxy-5-oxopentan-1-yl)-L-glutamine + L-glutamate [RHEA:41952]
  [amino-group carrier protein]-C-terminal-gamma-(L-ornithyl)-L-glutamate + 2-oxoglutarate = [amino-group carrier protein]-C-terminal-gamma-(L-glutamyl-5-semialdehyde)-L-glutamate + L-glutamate [RHEA:52672]
Step 5 of 5: [amino group carrier protein]-lysine hydrolase (EC 3.5.1.130); [amino group carrier protein]-ornithine hydrolase (EC 3.5.1.132). Genes: lysK (FYC77_01950, A0A5D5AWG6)
  [amino-group carrier protein]-C-terminal-gamma-(L-lysyl)-L-glutamate + H2O = [amino-group carrier protein]-C-terminal-L-glutamate + L-lysine [RHEA:48684]
  [amino-group carrier protein]-C-terminal-gamma-(L-ornithyl)-L-glutamate + H2O = [amino-group carrier protein]-C-terminal-L-glutamate + L-ornithine [RHEA:52676]

Pathway: L-lysine biosynthesis via AAA pathway (amino-acid biosynthesis) in Natrialba swarupiae.
